One subsystem of EMBL GEMs Lactobacillus apinorum Fhon13, a genome-scale metabolic model of Lactobacillus apinorum Fhon13: 13 reactions and 5 genes.
The model file names no subsystems; reactions are grouped by the subsystem or pathway that their identifiers have in BiGG, VMH, KEGG or MetaCyc, so a group may be only a fragment of its pathway.

reaction | equation | compartment | EC | gene rule | PMID
Adenosylhomocysteinase | S-Adenosyl-L-homocysteine + H2O <=> Adenosine + L-Homocysteine | cytosol | 3.3.1.1 | - | -
Homocysteine S-methyltransferase | S-Adenosyl-L-methionine + L-Homocysteine => S-Adenosyl-L-homocysteine + H+ + L-Methionine | cytosol | 2.1.1.10 | WP_053950412.1 | -
S-adenosylhomocysteine nucleosidase | S-Adenosyl-L-homocysteine + H2O => Adenine + S-Ribosyl-L-homocysteine | cytosol | 3.2.2.9 | WP_053950242.1 | -
S-ribosylhomocysteine cleavage enzyme | S-Ribosyl-L-homocysteine => 4,5-dihydroxy-2,3-pentanedione + L-Homocysteine | cytosol | 4.4.1.21 | WP_053949571.1 | -
4,5-dihydroxy-2,3-pentanedione cyclization (spontaneous) | 4,5-dihydroxy-2,3-pentanedione => (2R,4S)-2-methyl-2,4-dihydroxydihydrofuran-3-one | cytosol | - | none (spontaneous) | -
(2R,4S)-2-methyl-2,3,3,4-tetrahydroxytetrahydrofuran synthesis (spontaneous) | H2O + (2R,4S)-2-methyl-2,4-dihydroxydihydrofuran-3-one => (2R,4S)-2-methyl-2,3,3,4-tetrahydroxytetrahydrofuran | cytosol | - | none (spontaneous) | -
Homocysteine Methyltransferase | L-Homocysteine + S-Methyl-L-methionine => H+ + 2 L-Methionine | cytosol | 2.1.1.10 | WP_053950412.1 | -
Methionine adenosyltransferase | ATP + H2O + L-Methionine => S-Adenosyl-L-methionine + Phosphate + Diphosphate | cytosol | 2.5.1.6 | WP_053949927.1 | -
Cytosine 5 methyltransferase | S-Adenosyl-L-methionine + Cytosine <=> S-Adenosyl-L-homocysteine + H+ + 5-Methylcytosine | cytosol | 2.1.1.37 | - | -
Methionine oxidation (spontaneous) | Hydrogen peroxide + L-Methionine => H2O + L-Methionine Sulfoxide | cytosol | - | none (spontaneous) | -
L-methionine-S-oxide reductase | L-Methionine Sulfoxide + Reduced thioredoxin => H2O + L-Methionine + Oxidized thioredoxin | cytosol | 1.8.4.14 | WP_053949984.1 | -
Methionine oxidation 2 (spontaneous) | Hydrogen peroxide + L-Methionine => H2O + L-methionine-R-sulfoxide | cytosol | - | none (spontaneous) | -
L-methionine-R-sulfoxide reductase | L-methionine-R-sulfoxide + Reduced thioredoxin => H2O + L-Methionine + Oxidized thioredoxin | cytosol | 1.8.4.14 | WP_053949984.1 | -

Genes: WP_053950242.1, WP_053950412.1, WP_053949927.1, WP_053949984.1, WP_053949571.1

Subsystem: Methionine Metabolism